Fatty acid oxidation in Streptococcus anginosus F0211
Subsystem of AGORA2 Streptococcus anginosus F0211, a genome-scale metabolic model of Streptococcus anginosus F0211, version 2.01. It holds 10 reactions and 8 genes.

- Acetyl-CoA + Butanoyl-CoA <-> 3-Oxohexanoyl-CoA + Coenzyme A in the cytosol. acetyl-CoA C-acyltransferase (butanoyl-CoA) (r) (EC 2.3.1.16), encoded by HMPREF0813_RS07880 or (WP_003029669.1 or HMPREF0813_RS07880). MetaNetX MNXR343.
- Acetyl-CoA + Hexanoyl-CoA (n-C6:0CoA) <-> 3-Oxooctanoyl-CoA + Coenzyme A in the cytosol. acetyl-CoA C-acyltransferase (hexanoyl-CoA) (r) (EC 2.3.1.16), encoded by HMPREF0813_RS07880. MetaNetX MNXR344.
- Acetyl-CoA + Octanoyl-CoA (n-C8:0CoA) <-> 3-Oxodecanoyl-CoA + Coenzyme A in the cytosol. acetyl-CoA C-acyltransferase (octanoyl-CoA) (r) (EC 2.3.1.16), encoded by HMPREF0813_RS07880. MetaNetX MNXR345.
- Acetyl-CoA + Decanoyl-CoA (n-C10:0CoA) <-> 3-Oxododecanoyl-CoA + Coenzyme A in the cytosol. acetyl-CoA C-acyltransferase (decanoyl-CoA) (r) (EC 2.3.1.16), encoded by HMPREF0813_RS07880. MetaNetX MNXR346.
- Acetyl-CoA + Dodecanoyl-CoA (n-C12:0CoA) <-> 3-Oxotetradecanoyl-CoA + Coenzyme A in the cytosol. acetyl-CoA C-acyltransferase (dodecanoyl-CoA) (r) (EC 2.3.1.16), encoded by HMPREF0813_RS07880. MetaNetX MNXR347.
- Acetyl-CoA + Tetradecanoyl-CoA (n-C14:0CoA) <-> 3-oxopalmitoyl-CoA(4-) + Coenzyme A in the cytosol. acetyl-CoA C-acyltransferase (tetradecanoyl-CoA) (r) (EC 2.3.1.16), encoded by HMPREF0813_RS07880. MetaNetX MNXR348.
- Water + O-Acylcarnitine <-> R total + L-Carnitine + proton in the cytosol. O-Acylcarnitine acylhydrolase, encoded by HMPREF0813_RS02360.
- acyl carrier protein + Acetyl-CoA <-> Acetyl-ACP + Coenzyme A in the cytosol. Acetyl Coenzyme A Acp Transacylase (EC 2.3.1.38), encoded by HMPREF0813_RS04340 and HMPREF0813_RS04365. MetaNetX MNXR35617.
- 3-Hydroxybutanoyl-CoA + Nicotinamide adenine dinucleotide phosphate <-> Acetoacetyl-CoA + 2 proton + Nicotinamide adenine dinucleotide phosphate - reduced in the cytosol. (S)-3-Hydroxybutanoyl-CoA:NADP+ oxidoreductase, encoded by HMPREF0813_RS07875.
- O2 + Palmitoyl-CoA (n-C16:0CoA) + All-trans-Retinol -> Retinyl Palmitate + Coenzyme A + Water in the cytosol. Palmitoyl-CoA:retinol O-acyltransferase, encoded by WP_003029342.1 or HMPREF0813_RS06840.

Genes: HMPREF0813_RS07880, WP_003029669.1, HMPREF0813_RS02360, HMPREF0813_RS04340, HMPREF0813_RS04365, HMPREF0813_RS07875, WP_003029342.1, HMPREF0813_RS06840